RNA degradation - Nitrosopumilus sp. K4
KEGG pathway nip03018
Organism: Nitrosopumilus sp. K4 (Prokaryotes > Archaea > Nitrososphaerota > Nitrosopumilus)
Genes are placed on KEGG's reference pathway by orthology. The organism may not use every step.
Class: Genetic Information Processing > Folding, sorting and degradation

Genes:
* NsoK4_08360: exosome complex RNA-binding protein Csl4 [K07573]
* NsoK4_06250: RNA-binding protein [K03679]
* NsoK4_06240: exosome complex protein Rrp42 [K12589]
* NsoK4_06245: exosome complex exonuclease Rrp41 [K11600]
* NsoK4_07185: enolase [K01689; EC 4.2.1.11]
* NsoK4_02020: DEAD/DEAH box helicase [K05592; EC 5.6.2.7]
* dnaK (NsoK4_08645): molecular chaperone DnaK [K04043]
* NsoK4_08420: TCP-1/cpn60 chaperonin family protein [K04077; EC 5.6.1.7]
* NsoK4_09335: TCP-1/cpn60 chaperonin family protein [K04077; EC 5.6.1.7]
